# Glycosphingolipid biosynthesis - ganglio series - Thermochaetoides thermophila
KEGG pathway cthr00604
Organism: Thermochaetoides thermophila (Eukaryotes > Fungi > Ascomycetes > Sordariomycetes)
Derived from the reference map by orthology, which does not show that the pathway is active here.
Class: Metabolism > Glycan biosynthesis and metabolism

## Reactions
  GM2 => GM3. GM2 + H2O <=> GM3 + N-Acetyl-D-galactosamine (R06004, EC 3.2.1.52). Catalysed by hexosaminidase: CTHT_0057690.

## Other genes on the map
  CTHT_0012660: hypothetical protein [K03372; EC 2.3.1.-]
